One subsystem of AGORA2 Roseomonas mucosa ATCC BAA 692, a genome-scale metabolic model of Roseomonas mucosa ATCC BAA 692, version 2.01: 33 reactions and 40 genes.

- (R)-2,3-Dihydroxy-3-methylpentanoate + Nicotinamide adenine dinucleotide phosphate <-> (R)-3-Hydroxy-3-methyl-2-oxopentanoate + proton + Nicotinamide adenine dinucleotide phosphate - reduced in the cytosol. (R)-2,3-Dihydroxy-3-methylpentanoate:NADP+ oxidoreductase (EC 1.1.1.86), encoded by g.242544.CDS.1348 or g.242544.CDS.1348.
- (S)-2-Aceto-2-hydroxybutanoate <-> (R)-3-Hydroxy-3-methyl-2-oxopentanoate in the cytosol. (S)-2-Aceto-2-hydroxybutanoate isomerase (EC 1.1.1.86, 5.4.99.3), encoded by g.242544.CDS.1348 or g.242544.CDS.1348.
- (S)-3-Hydroxyisobutyryl-CoA + Water -> 3-hydroxy-2-methylpropanoate + Coenzyme A + proton in the cytosol. 3-hydroxyisobutyryl-CoA hydrolase (EC 3.1.2.4), encoded by g.242544.CDS.1902 or g.242544.CDS.1902.
- 3-hydroxy-2-methylpropanoate + Nicotinamide adenine dinucleotide -> 2-methyl-3-oxopropanoate + proton + Nicotinamide adenine dinucleotide - reduced in the cytosol. 3 hydroxyisobutyrate dehydrogenase (EC 1.1.1.31), encoded by g.242544.CDS.3207 or g.242544.CDS.2226 or g.242544.CDS.3233.
- 2-methyl-3-oxopropanoate + Coenzyme A + Nicotinamide adenine dinucleotide -> Carbon dioxide + Nicotinamide adenine dinucleotide - reduced + Propanoyl-CoA in the cytosol. methylmalonate-semialdehyde dehydrogenase (EC 1.2.1.27), encoded by g.242544.CDS.4378.
- 2 isobutyryl-CoA(4-) + O2 -> 2 2-Methylprop-2-enoyl-CoA + 2 Water in the cytosol. acyl-CoA dehydrogenase (Isobutiryl-CoA) (EC 1.3.8.1), encoded by g.242544.CDS.3024 or g.242544.CDS.158.
- (R)-2,3-Dihydroxy-3-methylbutanoate -> 3-methyl-2-oxobutanoate + Water in the cytosol. dihydroxy-acid dehydratase (2,3-dihydroxy-3-methylbutanoate) (EC 4.2.1.9), encoded by g.242544.CDS.2934 or g.242544.CDS.1055 or g.242544.CDS.3829.
- 3-Carboxy-3-hydroxy-4-methylpentanoate + Coenzyme A + proton <-> 3-methyl-2-oxobutanoate + Acetyl-CoA + Water in the cytosol. 3-methyl-2-oxobutanoate synthase (EC 2.3.3.13, 4.1.3.12), encoded by g.242544.CDS.723.
- 2-Oxoglutarate + L-valine <-> 3-methyl-2-oxobutanoate + L-glutamate in the cytosol. Valine Transaminase (EC 2.6.1.42, 2.6.1.6), encoded by g.242544.CDS.85 or g.242544.CDS.406 or g.242544.CDS.879.
- Pyruvate + L-valine <-> 3-methyl-2-oxobutanoate + L-alanine in the cytosol. Valine-pyruvate aminotransferase, reversible (EC 2.6.1.66), encoded by g.242544.CDS.3683.
- 2-Oxoglutarate + L-isoleucine <-> 3-methyl-2-oxopentanoate + L-glutamate in the cytosol. Isoleucine Transaminase (EC 2.6.1.42), encoded by g.242544.CDS.879 or g.242544.CDS.406 or g.242544.CDS.85.
- 3-methyl-2-oxopentanoate + Coenzyme A + Nicotinamide adenine dinucleotide -> 2-methylbutanoyl-CoA(4-) + Carbon dioxide + Nicotinamide adenine dinucleotide - reduced in the cytosol. 2-oxoisovalerate dehydrogenase (acylating; 3-methyl-2-oxopentanoate) (EC 1.2.1.25), no gene assigned.
- 2 2-methylbutanoyl-CoA(4-) + O2 -> 2 2-methylcrotonoyl-CoA(4-) + 2 Water in the cytosol. (S)-2-methylbutanoyl-CoA:oxygen 2,3-oxidoreductase (EC 1.3.8.1), encoded by g.242544.CDS.3024 or g.242544.CDS.158.
- 2-Oxoglutarate + L-leucine <-> 4-methyl-2-oxopentanoate + L-glutamate in the cytosol. Leucine Transaminase (EC 2.6.1.42, 2.6.1.6, 2.6.1.67), encoded by g.242544.CDS.879 or g.242544.CDS.406 or g.242544.CDS.85.
- 4-methyl-2-oxopentanoate + Coenzyme A + Nicotinamide adenine dinucleotide <-> Carbon dioxide + Isovaleryl-CoA + Nicotinamide adenine dinucleotide - reduced in the cytosol. 2-oxoisovalerate dehydrogenase (acylating; 4-methyl-2-oxopentaoate) (EC 1.2.1.25), no gene assigned.
- Flavin adenine dinucleotide oxidized + Isovaleryl-CoA <-> 3-methylbut-2-enoyl-CoA(4-) + Flavin adenine dinucleotide reduced in the cytosol. 3-Methylbutanoyl-CoA:(acceptor) 2,3-oxidoreductase (EC 1.3.8.4), encoded by g.242544.CDS.2793.
- 3-methylbut-2-enoyl-CoA(4-) + ATP + Bicarbonate <-> trans-3-methylglutaconyl-CoA(5-) + ADP + proton + hydrogenphosphate in the cytosol. Methylcrotonyl-CoA carboxylase (EC 6.4.1.4), encoded by g.242544.CDS.2788 or (g.242544.CDS.2495 and unknown gene).
- Hydroxymethylglutaryl-CoA <-> trans-3-methylglutaconyl-CoA(5-) + Water in the cytosol. (S)-3-Hydroxy-3-methylglutaryl-CoA hydro-lyase (EC 4.2.1.18), encoded by g.242544.CDS.2935 or g.242544.CDS.2935.
- (R)-2,3-Dihydroxy-3-methylpentanoate -> 3-methyl-2-oxopentanoate + Water in the cytosol. Dihydroxy-acid dehydratase (2,3-dihydroxy-3-methylpentanoate) (EC 4.2.1.9), encoded by g.242544.CDS.3829 or g.242544.CDS.1055 or g.242544.CDS.2934.
- 3-Carboxy-2-hydroxy-4-methylpentanoate + Nicotinamide adenine dinucleotide <-> 3-Carboxy-4-methyl-2-oxopentanoate + proton + Nicotinamide adenine dinucleotide - reduced in the cytosol. 3-isopropylmalate dehydrogenase (EC 1.1.1.85), encoded by g.242544.CDS.3999 or g.242544.CDS.3999.
- 3-Carboxy-4-methyl-2-oxopentanoate + proton -> 4-methyl-2-oxopentanoate + Carbon dioxide in the cytosol. 2-Oxo-4-methyl-3-carboxypentanoate decarboxylation (EC 1.1.1.85), encoded by g.242544.CDS.3999.
- 3-Carboxy-2-hydroxy-4-methylpentanoate <-> 2-Isopropylmaleate + Water in the cytosol. 3-isopropylmalate dehydratase (EC 4.2.1.33), encoded by g.242544.CDS.4316 or (g.242544.CDS.4465 or g.242544.CDS.3320) or (g.242544.CDS.4316 and (g.242544.CDS.4465 or g.242544.CDS.3320)).
- 2-Isopropylmaleate + Water <-> 3-Carboxy-3-hydroxy-4-methylpentanoate in the cytosol. 2-isopropylmalate hydratase (EC 4.2.1.33), encoded by g.242544.CDS.4316 or (g.242544.CDS.3320 or g.242544.CDS.4465) or ((g.242544.CDS.4465 or g.242544.CDS.3320) and g.242544.CDS.4316).
- (R)-2,3-Dihydroxy-3-methylbutanoate + Nicotinamide adenine dinucleotide phosphate <-> (S)-2-Acetolactate + proton + Nicotinamide adenine dinucleotide phosphate - reduced in the cytosol. ketol-acid reductoisomerase (2,3-dihydroxy-3-methylbutanoate) (EC 1.1.1.86), encoded by g.242544.CDS.1348 or g.242544.CDS.1348.
- (S)-2-Acetolactate + Thiamine diphosphate <-> Hydroxy ethyl Thiamin diphosphate + Pyruvate in the cytosol. 2-Acetolactate pyruvate-lyase (carboxylating) (EC 2.2.1.6), encoded by (g.242544.CDS.1286 or g.242544.CDS.4129 or g.242544.CDS.1364 or g.242544.CDS.3444 or g.242544.CDS.2719 or g.242544.CDS.2785) and g.242544.CDS.1420.
- 2-Oxobutanoate + Hydroxy ethyl Thiamin diphosphate <-> (S)-2-Aceto-2-hydroxybutanoate + Thiamine diphosphate in the cytosol. (S)-2-Aceto-2-hydroxybutanoate pyruvate-lyase (carboxylating) (EC 2.2.1.6), encoded by g.242544.CDS.1420 and (g.242544.CDS.2785 or g.242544.CDS.2719 or g.242544.CDS.3444 or g.242544.CDS.1364 or g.242544.CDS.4129 or g.242544.CDS.1286).
- proton + Pyruvate + Thiamine diphosphate -> Carbon dioxide + Hydroxy ethyl Thiamin diphosphate in the cytosol. pyruvatethiamin diphosphate acetaldehydetransferase (EC 2.2.1.6), encoded by (g.242544.CDS.1420 and (g.242544.CDS.2719 or g.242544.CDS.2785 or g.242544.CDS.4129 or g.242544.CDS.1286 or g.242544.CDS.3444 or g.242544.CDS.1364)) or g.242544.CDS.3868 or (g.242544.CDS.1151 and g.242544.CDS.1676).
- S-Acetyldihydrolipoamide + Thiamine diphosphate -> Hydroxy ethyl Thiamin diphosphate + lipoamide in the cytosol. Lipoamide synthase (EC 1.2.4.1), encoded by g.242544.CDS.3868 or (g.242544.CDS.1151 and g.242544.CDS.1676).
- (S)-2-Acetolactate <-> 2-Oxo-3-hydroxyisovalerate in the cytosol. (S)-2-Acetolactate isomerase (EC 5.4.99.3, 1.1.1.86), encoded by g.242544.CDS.1348.
- (R)-2,3-Dihydroxy-3-methylbutanoate + Nicotinamide adenine dinucleotide phosphate <-> 2-Oxo-3-hydroxyisovalerate + proton + Nicotinamide adenine dinucleotide phosphate - reduced in the cytosol. ketol-acid reductoisomerase (2,3-dihydroxy-3-methylbutanoate) (EC 1.1.1.86), encoded by g.242544.CDS.1348 or g.242544.CDS.1348.
- 2-methylacetoacetyl-CoA(4-) + Coenzyme A -> Acetyl-CoA + Propanoyl-CoA in the cytosol. 2-Methylacetyl-CoA thiolase (EC 2.3.1.16), encoded by g.242544.CDS.3493 or g.242544.CDS.3578 or g.242544.CDS.2149 or g.242544.CDS.237.
- Coenzyme A + 3-oxopropanoate + Nicotinamide adenine dinucleotide -> Acetyl-CoA + Carbon dioxide + Nicotinamide adenine dinucleotide - reduced in the cytosol. methylmalonate-semialdehyde dehydrogenase (malonic semialdehyde) (EC 1.2.1.27), encoded by g.242544.CDS.4378.
- Acetoacetate + Succinyl-CoA -> Acetoacetyl-CoA + Succinate in the cytosol. 3-oxoacid CoA-transferase (Succinyl-CoA: acetoacetate) (EC 2.8.3.5), encoded by g.242544.CDS.3256 or g.242544.CDS.3142.

Genes: g.242544.CDS.1348, g.242544.CDS.1902, g.242544.CDS.723, g.242544.CDS.1420, g.242544.CDS.2785, g.242544.CDS.2719, g.242544.CDS.3444, g.242544.CDS.1364, g.242544.CDS.4129, g.242544.CDS.1286, g.242544.CDS.3868, g.242544.CDS.1151, g.242544.CDS.1676, g.242544.CDS.3024, g.242544.CDS.158, g.242544.CDS.2793, g.242544.CDS.2934, g.242544.CDS.1055, g.242544.CDS.3829, g.242544.CDS.3207, g.242544.CDS.2226, g.242544.CDS.3233, g.242544.CDS.879, g.242544.CDS.406, g.242544.CDS.85, g.242544.CDS.3999, g.242544.CDS.4316, g.242544.CDS.4465, g.242544.CDS.3320, g.242544.CDS.3493, g.242544.CDS.3578, g.242544.CDS.2149, g.242544.CDS.237, g.242544.CDS.2788, g.242544.CDS.2495, g.242544.CDS.2935, g.242544.CDS.4378, g.242544.CDS.3256, g.242544.CDS.3142, g.242544.CDS.3683

Subsystem: Valine, leucine, and isoleucine metabolism